Organism: Physcomitrium patens
Source: MapMan bin assignment (MapMan store resource 542)

Dolichol-phosphate biosynthesis (5):
pp3c13_8200v3.1, pp3c14_22080v3.1, pp3c1_37660v3.1, pp3c2_14820v3.1, pp3c2_3200v3.1

DPMS dolichol-phosphate-mannose synthase complex (4):
pp3c13_6200v3.1, pp3c20_9690v3.1, pp3c15_25421v3.1, pp3c22_2990v3.1

Dolichol-phosphate-glucose synthase (2):
pp3c6_19470v3.1, pp3c3_37810v3.1

Oligosaccharide precursor assembly (13):
pp3c10_8510v3.1, pp3c11_4930v3.1, pp3c12_4340v3.1, pp3c14_19880v3.1, pp3c14_26870v3.1, pp3c16_16970v3.1, pp3c18_21620v3.1, pp3c18_8280v3.1, pp3c19_22340v3.1, pp3c22_7820v3.1, pp3c2_18380v3.1, pp3c4_12410v3.1, pp3c6_16240v3.1

Oligosaccharyl transferase (OST) complex (12):
pp3c10_1910v3.1, pp3c12_3360v3.1, pp3c12_3390v3.1, pp3c17_13610v3.1, pp3c1_6120v3.1, pp3c20_16320v3.1, pp3c21_16500v3.1, pp3c24_6930v3.1, pp3c26_7270v3.1, pp3c2_30990v3.1, pp3c3_13650v3.1, pp3c7_6480v3.1

Complex maturation (13):
pp3c11_13660v3.1, pp3c11_22030v3.1, pp3c12_25130v3.1, pp3c12_4490v3.1, pp3c14_26580v3.1, pp3c18_90v3.1, pp3c19_4120v3.1, pp3c22_17330v3.1, pp3c22_18260v3.1, pp3c23_10010v3.1, pp3c23_3680v3.1, pp3c24_6140v3.1, pp3c8_6700v3.1

Paucimannosidic formation (3):
pp3c4_20610v3.1 pp3c12_14920v3.1 pp3c18_15890v3.1

MapMan bin: Protein modification > glycosylation > N-linked glycosylation
Identifier: 18.1.1
Parent bin: Protein modification > glycosylation
Child terms with annotated genes: Protein modification > glycosylation > N-linked glycosylation > dolichol-phosphate biosynthesis (5); Protein modification > glycosylation > N-linked glycosylation > DPMS dolichol-phosphate-mannose synthase complex (4); Protein modification > glycosylation > N-linked glycosylation > dolichol-phosphate-glucose synthase (ALG5) (2); Protein modification > glycosylation > N-linked glycosylation > dolichol-phosphate-linked oligosaccharide precursor assembly (13); Protein modification > glycosylation > N-linked glycosylation > oligosaccharyl transferase (OST) complex (12); Protein modification > glycosylation > N-linked glycosylation > complex N-glycan maturation (13); Protein modification > glycosylation > N-linked glycosylation > paucimannosidic N-glycan formation (3)
